L-tryptophan biosynthesis in Rhodophyticola porphyridii

Class: Amino-acid biosynthesis. Proteins placed by automatic annotation (unreviewed entries).

Sub-pathway: L-tryptophan from chorismate
Step 1 of 5: anthranilate synthase (EC 4.1.3.27). Genes: trpE (D9R08_11120, A0A3L9Y6Q6)
  chorismate + L-glutamine = anthranilate + pyruvate + L-glutamate + H(+) [RHEA:21732]
Step 2 of 5: anthranilate phosphoribosyltransferase (EC 2.4.2.18). Genes: trpD (D9R08_11135, A0A3L9Y7D8)
  N-(5-phospho-beta-D-ribosyl)anthranilate + diphosphate = 5-phospho-alpha-D-ribose 1-diphosphate + anthranilate [RHEA:11768]
Step 3 of 5: phosphoribosylanthranilate isomerase (EC 5.3.1.24). Genes: trpF (D9R08_15490, A0A3L9Y554)
  N-(5-phospho-beta-D-ribosyl)anthranilate = 1-(2-carboxyphenylamino)-1-deoxy-D-ribulose 5-phosphate [RHEA:21540]
Step 4 of 5: indole-3-glycerol-phosphate synthase (EC 4.1.1.48). Genes: trpC (D9R08_11140, A0A3L9Y4N4)
  1-(2-carboxyphenylamino)-1-deoxy-D-ribulose 5-phosphate + H(+) = (1S,2R)-1-C-(indol-3-yl)glycerol 3-phosphate + CO2 + H2O [RHEA:23476]
Step 5 of 5: tryptophan synthase (EC 4.2.1.20). Genes: trpB (D9R08_15485, A0A3L9Y1G4), trpA (D9R08_04205, A0A3L9YN35)
  (1S,2R)-1-C-(indol-3-yl)glycerol 3-phosphate + L-serine = D-glyceraldehyde 3-phosphate + L-tryptophan + H2O [RHEA:10532]
